RNA degradation - Planococcus versutus
KEGG pathway pll03018
Organism: Planococcus versutus (Prokaryotes > Bacteria > Bacilli > Planococcus)
The steps and any description are KEGG's general ones. This genome's genes are matched to them by orthology.
Class: Genetic Information Processing > Folding, sorting and degradation

Genes
  I858_002425: phosphopyruvate hydratase [K01689; EC 4.2.1.11]
  I858_013445: polyribonucleotide nucleotidyltransferase [K00962; EC 2.7.7.8]
  I858_002410: ribonuclease R [K12573; EC 3.1.13.1]
  I858_005240: DEAD/DEAH box helicase [K05592; EC 5.6.2.7]
  I858_009350: RNA helicase [K05592; EC 5.6.2.7]
  I858_013865: ATP-dependent DNA helicase [K03654; EC 5.6.2.4]
  I858_009340: ATP-dependent DNA helicase RecQ [K03654; EC 5.6.2.4]
  I858_010720: transcription termination factor Rho [K03628]
  I858_013535: ribonuclease Y [K18682; EC 3.1.-.-]
  I858_012665: ribonuclease J [K12574; EC 3.1.-.-]
  I858_013460: Zn-dependent hydrolase [K12574; EC 3.1.-.-]
  I858_001360: 6-phosphofructokinase [K00850; EC 2.7.1.11]
  I858_000580: molecular chaperone DnaK [K04043]
  I858_005040: chaperonin GroL [K04077; EC 5.6.1.7]
  I858_013570: RNA chaperone Hfq [K03666]
